A KEGG organism pathway
Organism: Salvelinus fontinalis (brook trout) (Eukaryotes > Animals > Fishes > other Teleostei)
Genes are placed on KEGG's reference pathway by orthology. The organism may not use every step.

[Reaction sequence 1 (genes listed for only part of it)]
(1) L-Methionine => S-Adenosyl-L-methionine. Orthophosphate + Diphosphate + S-Adenosyl-L-methionine <=> ATP + L-Methionine + H2O (R00177, EC 2.5.1.6). Catalysed by S-adenosylmethionine synthetase: mat2al (129811932), 129818566, 129826366, 129836523, 129853619, 129856968, 129859515, 129864028, mat2b (129867929).
(2) S-Adenosyl-L-methionine => S-Adenosylmethioninamine. S-Adenosyl-L-methionine + H+ <=> S-Adenosylmethioninamine + CO2 (R00178, EC 4.1.1.50). Catalysed by S-adenosylmethionine decarboxylase: 129817546, 129825013.
(3) S-Adenosylmethioninamine => 5'-Methylthioadenosine. S-Adenosylmethioninamine + Putrescine <=> 5'-Methylthioadenosine + Spermidine (R01920, EC 2.5.1.16). Catalysed by spermidine synthase: srm (129830113).
(4) 5'-Methylthioadenosine => 5-Methylthio-D-ribose. Reaction R01401. No gene is listed for this step.
(5) 5-Methylthio-D-ribose => S-Methyl-5-thio-D-ribose 1-phosphate. Reaction R04143. No gene is listed for this step.
Alternative to steps 4-5: 5'-Methylthioadenosine => S-Methyl-5-thio-D-ribose 1-phosphate. 5'-Methylthioadenosine + Orthophosphate <=> Adenine + S-Methyl-5-thio-D-ribose 1-phosphate (R01402, EC 2.4.2.28). Catalysed by 5'-methylthioadenosine phosphorylase: mtap (129846478); purine-nucleoside/S-methyl-5'-thioadenosine phosphorylase / adenosine deaminase: lacc1 (129820940).
(6) S-Methyl-5-thio-D-ribose 1-phosphate <=> S-Methyl-5-thio-D-ribulose 1-phosphate (R04420, EC 5.3.1.23). Catalysed by methylthioribose-1-phosphate isomerase: 129847606, 129847607, 129851266.
(7) S-Methyl-5-thio-D-ribulose 1-phosphate => 2,3-Diketo-5-methylthiopentyl-1-phosphate. S-Methyl-5-thio-D-ribulose 1-phosphate <=> 2,3-Diketo-5-methylthiopentyl-1-phosphate + H2O (R07392, EC 4.2.1.109). Catalysed by methylthioribulose-1-phosphate dehydratase: apip (129846613).
(8) 2,3-Diketo-5-methylthiopentyl-1-phosphate => 2-Hydroxy-3-keto-5-methylthiopentenyl-1-phosphate. Reaction R07393. No gene is listed for this step.
(9) 2-Hydroxy-3-keto-5-methylthiopentenyl-1-phosphate => 1,2-Dihydroxy-5-(methylthio)pent-1-en-3-one. Reaction R07394. No gene is listed for this step.
Alternative to steps 8-9: 2,3-Diketo-5-methylthiopentyl-1-phosphate => 1,2-Dihydroxy-5-(methylthio)pent-1-en-3-one. 2,3-Diketo-5-methylthiopentyl-1-phosphate + H2O <=> 1,2-Dihydroxy-5-(methylthio)pent-1-en-3-one + Orthophosphate (R07395, EC 3.1.3.77). Catalysed by enolase-phosphatase E1: enoph1 (129818782).
(10) 1,2-Dihydroxy-5-(methylthio)pent-1-en-3-one => 4-Methylthio-2-oxobutanoic acid. 1,2-Dihydroxy-5-(methylthio)pent-1-en-3-one + Oxygen <=> 4-Methylthio-2-oxobutanoic acid + Formate (R07364, EC 1.13.11.54). Catalysed by 1,2-dihydroxy-3-keto-5-methylthiopentene dioxygenase: adi1 (129812681).
(11) 4-Methylthio-2-oxobutanoic acid => L-Methionine. 4-Methylthio-2-oxobutanoic acid + L-Glutamate <=> L-Methionine + 2-Oxoglutarate (R07396, EC 2.6.1.5). Catalysed by tyrosine aminotransferase: 129862576, tat (129867153).

[Reaction sequence 2]
(1) L-Methionine => S-Adenosyl-L-methionine. Reaction R00177 (mat2al, 129818566, 129826366, 129836523, 129853619, 129856968, 129859515, 129864028, mat2b), as in step 1 of reaction sequence 1.
(2) S-Adenosyl-L-methionine => S-Adenosyl-L-homocysteine. S-Adenosyl-L-methionine + DNA cytosine <=> S-Adenosyl-L-homocysteine + 5-Methylcytosine in DNA (R04858, EC 2.1.1.37). Catalysed by DNA (cytosine-5)-methyltransferase 1: dnmt1 (129830752), 129833144; DNA (cytosine-5)-methyltransferase 3: 129811927, 129817820.
(3) S-Adenosyl-L-homocysteine => L-Homocysteine. S-Adenosyl-L-homocysteine + H2O <=> Adenosine + L-Homocysteine (R00192, EC 3.13.2.1). Catalysed by adenosylhomocysteinase: 129814825, 129815554, ahcyl1 (129829505), 129838716, 129848777, 129861315, 129862196, 129865345.
(4) L-Serine + L-Homocysteine => L-Cystathionine. L-Serine + L-Homocysteine <=> L-Cystathionine + H2O (R01290, EC 4.2.1.22). Catalysed by cystathionine beta-synthase: 129816789, 129820774, cbsa (129840199).

[Further reactions]
L-Cystathionine => L-Homocysteine. L-Cystathionine + H2O <=> L-Homocysteine + Ammonia + Pyruvate (R01286, EC 4.4.1.13). Catalysed by kynurenine---oxoglutarate transaminase / cysteine-S-conjugate beta-lyase / glutamine---phenylpyruvate transaminase: kyat1 (129818207), 129869433.
L-Homocysteine => L-Methionine. 5-Methyltetrahydrofolate + L-Homocysteine <=> Tetrahydrofolate + L-Methionine (R00946, EC 2.1.1.13). Catalysed by 5-methyltetrahydrofolate--homocysteine methyltransferase: mtr (129842276).
L-Cystathionine <=> L-Cysteine. L-Cystathionine + H2O <=> L-Cysteine + Ammonia + 2-Oxobutanoate (R01001, EC 4.4.1.1). Catalysed by cystathionine gamma-lyase: 129810907, 129867320.
4-Methylthio-2-oxobutanoic acid => L-Methionine. L-Methionine + H2O + Oxygen <=> 4-Methylthio-2-oxobutanoic acid + Ammonia + Hydrogen peroxide (R00648, EC 1.4.3.2). Catalysed by L-amino-acid oxidase: 129821697, 129831596, 129862735.
S-Adenosyl-L-methionine => S-Adenosyl-L-homocysteine. S-Adenosyl-L-methionine + Glycine <=> S-Adenosyl-L-homocysteine + Sarcosine (R00367, EC 2.1.1.20). Catalysed by glycine N-methyltransferase: gnmt (129834299).
S-Adenosylmethioninamine => 5'-Methylthioadenosine. S-Adenosylmethioninamine + Spermidine <=> 5'-Methylthioadenosine + Spermine (R02869, EC 2.5.1.22). Catalysed by spermine synthase: 129863414, sms (129868986).
1,2-Dihydroxy-5-(methylthio)pent-1-en-3-one => 3-(Methylthio)propanoate. 1,2-Dihydroxy-5-(methylthio)pent-1-en-3-one + Oxygen <=> 3-(Methylthio)propanoate + Formate + CO (R07363, EC 1.13.11.53). Catalysed by 1,2-dihydroxy-3-keto-5-methylthiopentene dioxygenase: adi1.
L-Homocysteine => L-Methionine. Betaine + L-Homocysteine <=> N,N-Dimethylglycine + L-Methionine (R02821, EC 2.1.1.5). Catalysed by betaine-homocysteine S-methyltransferase: 129818244, 129863801.
L-Homocysteine => L-Methionine. S-Methyl-L-methionine + L-Homocysteine <=> 2 L-Methionine (R11063, EC 2.1.1.10). Catalysed by homocysteine S-methyltransferase: zgc:172121 (129867612).
2-Oxobutanoate <=> (S)-2-Aminobutanoate. (S)-2-Aminobutanoate + 2-Oxoglutarate <=> 2-Oxobutanoate + L-Glutamate (R10991, EC 2.6.1.42). Catalysed by branched-chain amino acid aminotransferase: 129825142, 129833457, bcat1 (129838488).
(S)-2-Aminobutanoate => gamma-L-Glutamyl-L-2-aminobutyrate. ATP + L-Glutamate + (S)-2-Aminobutanoate <=> ADP + Orthophosphate + gamma-L-Glutamyl-L-2-aminobutyrate (R10993, EC 6.3.2.2). Catalysed by glutamate---cysteine ligase catalytic subunit: gclc (129828701), 129860055.
gamma-L-Glutamyl-L-2-aminobutyrate => Ophthalmate. ATP + gamma-L-Glutamyl-L-2-aminobutyrate + Glycine <=> ADP + Orthophosphate + Ophthalmate (R10994, EC 6.3.2.3). Catalysed by glutathione synthase: gss (129830095).
2-Oxobutanoate <=> (S)-2-Aminobutanoate. L-Alanine + 2-Oxobutanoate <=> Pyruvate + (S)-2-Aminobutanoate (R10992, EC 2.6.1.44). Catalysed by alanine-glyoxylate transaminase / (R)-3-amino-2-methylpropionate-pyruvate transaminase: agxt2 (129812391).
L-Cysteine <=> Pyruvate. L-Cysteine + H2O <=> Hydrogen sulfide + Pyruvate + Ammonia (R00782, EC 4.4.1.1, 4.4.1.13). Catalysed by kynurenine---oxoglutarate transaminase / cysteine-S-conjugate beta-lyase / glutamine---phenylpyruvate transaminase: kyat1, 129869433; cystathionine gamma-lyase: 129810907, 129867320.
L-Cysteine => 3-Sulfino-L-alanine. L-Cysteine + Oxygen <=> 3-Sulfino-L-alanine (R00893, EC 1.13.11.20). Catalysed by cysteine dioxygenase: 129825951, 129853075.
3-Sulfino-L-alanine => 3-Sulfinylpyruvate. 3-Sulfino-L-alanine + 2-Oxoglutarate <=> 3-Sulfinylpyruvate + L-Glutamate (R02619, EC 2.6.1.1). Catalysed by aspartate aminotransferase, cytoplasmic: got1l1 (129826313), 129828735, 129844117, 129851332, 129859794; aspartate aminotransferase, mitochondrial: 129834498, 129854215, got2a (129862493), 129867080.
L-Cysteine <=> Mercaptopyruvate. L-Cysteine + 2-Oxoglutarate <=> Mercaptopyruvate + L-Glutamate (R00895, EC 2.6.1.3). Catalysed by cysteine transaminase: 129814349, 129828569, zgc:110843 (129858332).
Mercaptopyruvate => 3-Mercaptolactate. 3-Mercaptolactate + NAD+ <=> Mercaptopyruvate + NADH + H+ (R03104, EC 1.1.1.27). Catalysed by L-lactate dehydrogenase: 129838334, 129862016, ldha (129862893), 129865293, 129866628, 129866663.
Mercaptopyruvate => Pyruvate. Mercaptopyruvate + Thioredoxin <=> Hydrogen sulfide + Pyruvate + Thioredoxin disulfide (R03105, EC 2.8.1.2). Catalysed by thiosulfate/3-mercaptopyruvate sulfurtransferase: 129822537, 129822547, 129839966.
L-Cysteine <=> Mercaptopyruvate. L-Cysteine + 2-Oxoglutarate <=> Mercaptopyruvate + Glutamate (R00896, EC 2.6.1.1). Catalysed by aspartate aminotransferase, cytoplasmic: got1l1, 129828735, 129844117, 129851332, 129859794; aspartate aminotransferase, mitochondrial: 129834498, 129854215, got2a, 129867080.
L-Cysteate <=> 3-Sulfopyruvate. L-Cysteate + 2-Oxoglutarate <=> 3-Sulfopyruvate + L-Glutamate (R02433, EC 2.6.1.1). Catalysed by aspartate aminotransferase, cytoplasmic: got1l1, 129828735, 129844117, 129851332, 129859794; aspartate aminotransferase, mitochondrial: 129834498, 129854215, got2a, 129867080.
L-Cystine => Thiocysteine. L-Cystine + H2O <=> Pyruvate + Ammonia + Thiocysteine (R02408, EC 4.4.1.1, 4.4.1.13). Catalysed by kynurenine---oxoglutarate transaminase / cysteine-S-conjugate beta-lyase / glutamine---phenylpyruvate transaminase: kyat1, 129869433; cystathionine gamma-lyase: 129810907, 129867320.
L-Serine => Dehydroalanine. L-Serine <=> Dehydroalanine + H2O (R00590, EC 4.3.1.17). Catalysed by L-serine/L-threonine ammonia-lyase: sdsl (129811883), 129825821, 129852781.
O-Phospho-L-serine <=> 3-Phosphonooxypyruvate. O-Phospho-L-serine + 2-Oxoglutarate <=> 3-Phosphonooxypyruvate + L-Glutamate (R04173, EC 2.6.1.52). Catalysed by phosphoserine aminotransferase: psat1 (129855565).
3-Phosphonooxypyruvate <=> 3-Phospho-D-glycerate. 3-Phospho-D-glycerate + NAD+ <=> 3-Phosphonooxypyruvate + NADH + H+ (R01513, EC 1.1.1.95). Catalysed by D-3-phosphoglycerate dehydrogenase / 2-oxoglutarate reductase: phgdh (129816290), 129821288.
(2R)-3-Sulfolactate <=> 3-Sulfopyruvate. (2R)-3-Sulfolactate + NAD+ <=> 3-Sulfopyruvate + NADH + H+ (R07136, EC 1.1.1.37). Catalysed by malate dehydrogenase: 129838566, 129839455, 129864903; malate dehydrogenase: 129818495, 129868375.

Name of this pathway: Cysteine and methionine metabolism - Salvelinus fontinalis (brook trout)
KEGG pathway sfon00270
Class: Metabolism > Amino acid metabolism

[Modules complete in this genome]
Methionine degradation (M00035)
Methionine salvage pathway (M00034)
Cysteine biosynthesis, homocysteine + serine => cysteine (M00338)
